A KEGG organism pathway
Organism: Crotalus tigris (Tiger rattlesnake) (Eukaryotes > Animals > Reptiles > Squamata)
Genes are placed on KEGG's reference pathway by orthology. The organism may not use every step.

Genes
GET3 (120307904): ATPase GET3 [K01551; EC 7.3.2.7, 7.3.-.-]
SRP14 (120307669): signal recognition particle subunit SRP14 [K03104]
120313602: signal recognition particle subunit SRP19 [K03105]
SRP19 (120318590): signal recognition particle subunit SRP19 [K03105]
SRP54 (120311822): signal recognition particle 54 kDa protein [K03106; EC 3.6.5.4]
SRP68 (120301163): signal recognition particle subunit SRP68 [K03107]
SRP72 (120308757): signal recognition particle subunit SRP72 [K03108]
SRP9 (120307224): signal recognition particle subunit SRP9 [K03109]
OXA1L (120314884): YidC/Oxa1 family membrane protein insertase [K03217]
120314885: YidC/Oxa1 family membrane protein insertase [K03217]
SEC61G (120308260): protein transport protein SEC61 subunit gamma and related proteins [K07342]
SEC61B (120314777): protein transport protein SEC61 subunit beta [K09481]
HSPA5 (120298884): endoplasmic reticulum chaperone BiP [K09490; EC 5.6.1.10]
SEC63 (120311530): translocation protein SEC63 [K09540]
IMMP1L (120313726): mitochondrial inner membrane protease subunit 1 isoform X1 [K09647; EC 3.4.21.-]
IMMP2L (120309384): mitochondrial inner membrane protease subunit 2 isoform X1 [K09648; EC 3.4.21.-]
120313585: mitochondrial inner membrane protease subunit 2-like [K09648; EC 3.4.21.-]
SEC61A1 (120314359): protein transport protein SEC61 subunit alpha [K10956]
SEC61A2 (120314444): protein transport protein SEC61 subunit alpha [K10956]
SRPRB (120315573): signal recognition particle receptor subunit beta [K12272]
SEC62 (120305592): translocation protein SEC62 [K12275]
SPCS1 (120312757): signal peptidase complex subunit 1 [K12946; EC 3.4.-.-]
SPCS2 (120313712): signal peptidase complex subunit 2 [K12947; EC 3.4.-.-]
SPCS3 (120297699): signal peptidase complex subunit 3 [K12948; EC 3.4.-.-]
SEC11A (120306361): signal peptidase complex catalytic subunit SEC11A [K13280; EC 3.4.21.89]
SEC11C (120314699): signal peptidase complex catalytic subunit SEC11C [K13280; EC 3.4.21.89]
SRPRA (120314019): signal recognition particle receptor subunit alpha [K13431]
SGTA (120299508): small glutamine-rich tetratricopeptide repeat-containing protein alpha [K16365]
GET1 (120320089): tail-anchored protein insertion receptor [K22384]
GET4 (120315721): Golgi to ER traffic protein 4 [K23387]
UBL4A (120318438): ubiquitin-like protein 4 [K23388]
BAG6 (120309279): large proline-rich protein BAG6 [K23390]
TMEM208 (120300994): SRP-independent targeting protein 2 [K27164]

This pathway is Protein export - Crotalus tigris (Tiger rattlesnake).
KEGG pathway ctig03060
Class: Genetic Information Processing > Folding, sorting and degradation
